A KEGG organism pathway
Organism: Rhinopithecus bieti (black snub-nosed monkey) (Eukaryotes > Animals > Mammals > Primates)
The steps and any description are KEGG's general ones. This genome's genes are matched to them by orthology.

Reaction sequence 1:
1. [Protein]-L-serine => (Xyl)1 (Ser)1. UDP-D-xylose + [Protein]-L-serine <=> UDP + G00154 (R05925, EC 2.4.2.26). Catalysed by protein xylosyltransferase: XYLT2 (108516436), XYLT1 (108540514).
2. (Xyl)1 (Ser)1 => (Gal)1 (Xyl)1 (Ser)1. UDP-D-galactose + G00154 <=> UDP + G00155 (R05926, EC 2.4.1.133). Catalysed by xylosylprotein 4-beta-galactosyltransferase: B4GALT7 (108544793).
3. (Gal)1 (Xyl)1 (Ser)1 => (Gal)2 (Xyl)1 (Ser)1. UDP-D-galactose + G00155 <=> UDP + G00156 (R05927, EC 2.4.1.134). Catalysed by galactosylxylosylprotein 3-beta-galactosyltransferase: B3GALT6 (108544195).
4. (Gal)2 (Xyl)1 (Ser)1 => (Gal)2 (GlcA)1 (Xyl)1 (Ser)1. UDP-D-glucuronate + G00156 <=> UDP + G00157 (R05928, EC 2.4.1.135). Catalysed by galactosylgalactosylxylosylprotein 3-beta-glucuronosyltransferase 3: B3GAT3 (108533582).

Reaction sequence 2:
1. (Gal)2 (GlcA)1 (Xyl)1 (Ser)1 => (Gal)2 (GlcA)1 (GlcNAc)1 (Xyl)1 (Ser)1. UDP-N-acetyl-D-glucosamine + G00157 <=> UDP + G00162 (R05930, EC 2.4.1.223). Catalysed by alpha-1,4-N-acetylglucosaminyltransferase EXTL2: EXTL2 (108524175); alpha-1,4-N-acetylglucosaminyltransferase EXTL3: EXTL3 (108537365).
2. (Gal)2 (GlcA)1 (GlcNAc)1 (Xyl)1 (Ser)1 => (Gal)2 (GlcA)2 (GlcNAc)1 (Xyl)1 (Ser)1. UDP-D-glucuronate + G00162 <=> UDP + G00163 (R05935, EC 2.4.1.225). Catalysed by glucuronyl/N-acetylglucosaminyl transferase EXT1: EXT1 (108536176); glucuronyl/N-acetylglucosaminyl transferase EXT2: EXT2 (108519255).
3. (Gal)2 (GlcA)2 (GlcNAc)1 (Xyl)1 (Ser)1 => (Gal)2 (GlcA)2 (GlcNAc)2 (Xyl)1 (Ser)1. UDP-N-acetyl-D-glucosamine + G00163 <=> UDP + G00164 (R05936, EC 2.4.1.224). Catalysed by alpha-1,4-N-acetylglucosaminyltransferase EXTL1: EXTL1 (108518038); alpha-1,4-N-acetylglucosaminyltransferase EXTL3: EXTL3.

Further reactions:
  G00164 + UDP-D-glucuronate <=> G00165 + UDP (R10138, EC 2.4.1.225). Catalysed by glucuronyl/N-acetylglucosaminyl transferase EXT1: EXT1; glucuronyl/N-acetylglucosaminyl transferase EXT2: EXT2.
  G00165 + UDP-N-acetyl-D-glucosamine <=> G13062 + UDP (R10139, EC 2.4.1.224). Catalysed by glucuronyl/N-acetylglucosaminyl transferase EXT1: EXT1; glucuronyl/N-acetylglucosaminyl transferase EXT2: EXT2.

Other genes on the map:
  HS3ST1 (108529481): heparan sulfate glucosamine 3-O-sulfotransferase 1 [K01024; EC 2.8.2.23]
  GLCE (108514748): D-glucuronyl C5-epimerase isoform X1 [K01793; EC 5.1.3.17]
  HS2ST1 (108514625): heparan sulfate 2-O-sulfotransferase HS2ST1 [K02513; EC 2.8.2.-]
  HS6ST1 (108526548): heparan sulfate 6-O-sulfotransferase HS6ST1 [K02514; EC 2.8.2.-]
  NDST1 (108532040): LOW QUALITY PROTEIN: bifunctional heparan sulfate N-deacetylase\/N-sulfotransferase 1 [K02576; EC 3.5.1.-, 2.8.2.8]
  NDST2 (108516887): bifunctional heparan sulfate N-deacetylase\/N-sulfotransferase 2 isoform X1 [K02577; EC 3.5.1.-, 2.8.2.8]
  NDST3 (108528882): bifunctional heparan sulfate N-deacetylase\/N-sulfotransferase 3 isoform X1 [K02578; EC 3.5.1.-, 2.8.2.8]
  108527087: bifunctional heparan sulfate N-deacetylase\/N-sulfotransferase 4 [K02579; EC 3.5.1.-, 2.8.2.8]
  108513770: heparan sulfate glucosamine 3-O-sulfotransferase 2-like [K07808; EC 2.8.2.29]
  HS3ST2 (108538879): heparan sulfate glucosamine 3-O-sulfotransferase 2 [K07808; EC 2.8.2.29]
  108525424: heparan sulfate glucosamine 3-O-sulfotransferase 3B1 [K07809; EC 2.8.2.30]
  HS6ST2 (108521350): heparan sulfate 6-O-sulfotransferase HS6ST2 [K08102; EC 2.8.2.-]
  108521475: heparan sulfate 6-O-sulfotransferase HS6ST2 [K08102; EC 2.8.2.-]
  HS6ST3 (108519920): heparan sulfate 6-O-sulfotransferase HS6ST3 [K08103; EC 2.8.2.-]
  HS3ST5 (108512071): heparan sulfate glucosamine 3-O-sulfotransferase 5 [K08104; EC 2.8.2.23]

Name of this pathway: Glycosaminoglycan biosynthesis - heparan sulfate / heparin - Rhinopithecus bieti (black snub-nosed monkey)
KEGG pathway rbb00534
Class: Metabolism > Glycan biosynthesis and metabolism

Modules complete in this genome:
  Glycosaminoglycan biosynthesis, linkage tetrasaccharide (M00057)
  Glycosaminoglycan biosynthesis, heparan sulfate backbone (M00059)
